Prephenate biosynthesis in Lyngbya aestuarii BL J

Class: Metabolic intermediate biosynthesis. Proteins placed by automatic annotation (unreviewed entries).

Sub-pathway: prephenate from chorismate
Step 1 of 1: chorismate mutase (EC 5.4.99.5). Genes: aroH (M595_0448, U7QQH6)
  chorismate = prephenate [RHEA:13897]
